# Stomatognathic Diseases

Organism: Mus musculus
Source: Rat Genome Database disease ontology annotations
Further genes annotated only to more specific terms: 1534
Evidence codes: ISO sequence orthology

General or unspecified diseases of the stomatognathic system, comprising the mouth, teeth, jaws, and pharynx.

Genes annotated directly (2):
- Fadd (Fas associated via death domain): ISO from CTD PMID:17656375
- Fgf3 (fibroblast growth factor 3): ISO from CTD PMID:17656375

Identifier: DOID:9001349
Synonyms: dental disease; dental diseases; mouth and tooth diseases; stomatognathic disease
Parent terms: is a disease
Child terms with annotated genes: tooth disease (234); mouth disease (1146); Jaw Diseases (557); Pharyngeal Diseases (499); Temporomandibular Joint Disorders (24); Stomatognathic System Abnormalities (644)
